Pyruvate fermentation in Clostridium butyricum E4 str. BoNT E BL5262

Class: Fermentation. Proteins placed by automatic annotation (unreviewed entries).

Sub-pathway: formate from pyruvate
Step 1 of 1: formate C-acetyltransferase (EC 2.3.1.54). Genes: pflB (CLP_0792, C4ICB7), pflB (CLP_2845, C4IHW2)
  formate + acetyl-CoA = pyruvate + CoA [RHEA:11844]
